L-phenylalanine biosynthesis in Allosaccharopolyspora coralli

Class: Amino-acid biosynthesis. Proteins placed by automatic annotation (unreviewed entries).

Sub-pathway: phenylpyruvate from prephenate
Step 1 of 1: prephenate dehydratase (EC 4.2.1.51). Genes: pheA (GIY23_00615, A0A5Q3Q0W8)
  prephenate + H(+) = 3-phenylpyruvate + CO2 + H2O [RHEA:21648]
